UMP biosynthesis via salvage pathway in Luteimicrobium subarcticum

Class: Pyrimidine metabolism. Proteins placed by automatic annotation (unreviewed entries).

Sub-pathway: UMP from uracil
Step 1 of 1: uracil phosphoribosyltransferase (EC 2.4.2.9). Genes: upp (CLV34_2500, A0A2M8W6M6)
  UMP + diphosphate = 5-phospho-alpha-D-ribose 1-diphosphate + uracil [RHEA:13017]
